Tetrahydrofolate interconversion in Rhizopus delemar RA 99-880

Class: One-carbon metabolism. Proteins placed by automatic annotation (unreviewed entries).

Member: glycine hydroxymethyltransferase (EC 2.1.2.1). Genes: RO3G_07399 (I1C2L4), RO3G_10655 (I1CBW5)
  (6R)-5,10-methylene-5,6,7,8-tetrahydrofolate + glycine + H2O = (6S)-5,6,7,8-tetrahydrofolate + L-serine [RHEA:15481]
Other members. Genes: RO3G_02981 (I1BPZ7), RO3G_08072 (I1C4I7), RO3G_12349 (I1CGQ8), RO3G_14479 (I1CMT8), RO3G_15085 (I1CPJ4)
